L-valine biosynthesis in Oceanobacillus sojae

Class: Amino-acid biosynthesis. Proteins placed by automatic annotation (unreviewed entries).

Sub-pathway: L-valine from pyruvate
Step 1 of 4: acetolactate synthase (EC 2.2.1.6). Genes: alsS (OSO01_23720, A0A511ZJK1), ilvH (OSO01_23710, A0A511ZJK4)
  2 pyruvate + H(+) = (2S)-2-acetolactate + CO2 [RHEA:25249]
Step 2 of 4: ketol-acid reductoisomerase (NADP(+)) (EC 1.1.1.86); ketol-acid reductoisomerase [NAD(P)(+)] (EC 1.1.1.383). Genes: ilvC1 (OSO01_23700, A0A511ZJL0)
  (2R)-2,3-dihydroxy-3-methylbutanoate + NADP(+) = (2S)-2-acetolactate + NADPH + H(+) [RHEA:22068]
  (2R,3R)-2,3-dihydroxy-3-methylpentanoate + NADP(+) = (S)-2-ethyl-2-hydroxy-3-oxobutanoate + NADPH + H(+) [RHEA:13493]
Step 3 of 4: dihydroxy-acid dehydratase (EC 4.2.1.9). Genes: ilvD_1 (OSO01_23730, A0A511ZJK0), ilvD_2 (OSO01_25780, A0A511ZK85)
  (2R,3R)-2,3-dihydroxy-3-methylpentanoate = (S)-3-methyl-2-oxopentanoate + H2O [RHEA:27694]
  (2R)-2,3-dihydroxy-3-methylbutanoate = 3-methyl-2-oxobutanoate + H2O [RHEA:24809]
Step 4 of 4: branched-chain-amino-acid transaminase (EC 2.6.1.42). Genes: ilvK (OSO01_23770, A0A511ZJK5)
  L-valine + 2-oxoglutarate = 3-methyl-2-oxobutanoate + L-glutamate [RHEA:24813]
  L-leucine + 2-oxoglutarate = 4-methyl-2-oxopentanoate + L-glutamate [RHEA:18321]
  L-isoleucine + 2-oxoglutarate = (S)-3-methyl-2-oxopentanoate + L-glutamate [RHEA:24801]
